Organism: Miscanthus sinensis
Source: MapMan bin assignment (PLAZA 5.0)

Genes assigned to this bin (13):
Misin03G351600, Misin04G389300, Misin05G053200, Misin05G297200, Misin06G041600, Misin06G292600, Misin06G367500, Misin07G521900, Misin08G322300, Misin16G071700, Misin16G136100, Misin17G136800, MisinT203900

MapMan bin: Protein homeostasis > autophagy > phagophore expansion > membrane shuttling > ATG9-2-18 membrane-recruiting complex > component ATG18
Identifier: 19.3.3.5.1.3
Parent bin: Protein homeostasis > autophagy > phagophore expansion > membrane shuttling > ATG9-2-18 membrane-recruiting complex
